# Protein modification > phosphorylation > CMGC protein kinase superfamily > protein kinase (SRPK)

Organism: Populus trichocarpa
Source: MapMan bin assignment (PLAZA 5.0)

Genes assigned to this bin (5):
LOC18103743, LOC7492130, LOC18100088, LOC18098008, LOC7474920

Identifier: 18.4.3.5
Parent bin: Protein modification > phosphorylation > CMGC protein kinase superfamily
